Organism: Catharus fuscescens. Proteins placed by automatic annotation (unreviewed entries).

Sub-pathway: isopentenyl diphosphate from (R)-mevalonate
Step 1 of 3: mevalonate kinase (EC 2.7.1.36). Genes: Mvk (CATFUS_R13871, A0A7L2DMI0)
  (R)-mevalonate + ATP = (R)-5-phosphomevalonate + ADP + H(+) [RHEA:17065]

Not placed at a step:
Other members. Genes: Pmvk (CATFUS_R11972, A0A7L2CZP1)

Pathway: isopentenyl diphosphate biosynthesis via mevalonate pathway (isoprenoid biosynthesis) in Catharus fuscescens.
